One subsystem of 2800387.3 (emmamglass/ProbioticsAndWomensHealth), a genome-scale metabolic model of Prevotella illustrans: 3 reactions and 2 genes.
The model file names no subsystems; reactions are grouped by the subsystem or pathway that their identifiers have in BiGG, VMH, KEGG or MetaCyc, so a group may be only a fragment of its pathway.
Gene identifiers with a prefix, such as pgi:PG_1343, appear to be sequence matches in KEGG and can belong to other species.

- Apoprotein + Octanoyl-ACP <=> Protein N6-(octanoyl)lysine + H+ + ACP in the cytosol. octanoyl-[acp]:protein N6-octanoyltransferase (EC 2.3.1.181), encoded by pgi:PG_1343.
- (R)-Lipoic acid + ATP => PPi + Lipoyl-AMP in the cytosol. ATP:lipoate adenylyltransferase (EC 2.7.7.63), encoded by peo:AS203_07170.
- Lipoyl-AMP + Apoprotein <=> Protein N6-(lipoyl)lysine + AMP + 2 H+ in the cytosol. rxn07585 (EC 2.7.7.63), encoded by peo:AS203_07170.

Subsystem: Lipoic acid metabolism